A KEGG organism pathway
Organism: Cellulosimicrobium protaetiae (Prokaryotes > Bacteria > Actinomycetota > Cellulosimicrobium)
Genes are placed on KEGG's reference pathway by orthology. The organism may not use every step.

## Reaction sequence 1
Step 1: D-Glucose 1-phosphate => dTDP-glucose. dTTP + D-Glucose 1-phosphate <=> Diphosphate + dTDP-glucose (R02328, EC 2.7.7.24). Catalysed by glucose-1-phosphate thymidylyltransferase: rfbA (FIC82_007805).
Step 2: dTDP-glucose => dTDP-4-oxo-6-deoxy-D-glucose. dTDP-glucose <=> dTDP-4-oxo-6-deoxy-D-glucose + H2O (R06513, EC 4.2.1.46). Catalysed by dTDP-glucose 4,6-dehydratase: rfbB (FIC82_007810).
Step 3: dTDP-4-oxo-6-deoxy-D-glucose <=> dTDP-4-dehydro-beta-L-rhamnose (R06514, EC 5.1.3.13). Catalysed by dTDP-4-dehydrorhamnose 3,5-epimerase: FIC82_007795.
Step 4: dTDP-4-dehydro-beta-L-rhamnose => dTDP-L-rhamnose. dTDP-L-rhamnose + NADP+ <=> dTDP-4-dehydro-beta-L-rhamnose + NADPH + H+ (R02777, EC 1.1.1.133). Catalysed by dTDP-4-dehydrorhamnose reductase: rfbD (FIC82_007800).

## Further reactions
D-Glucose 1-phosphate <=> D-Glucose 6-phosphate (R08639, EC 5.4.2.2). Catalysed by phosphoglucomutase: FIC82_019645.
D-Glucose 6-phosphate <=> 1D-myo-Inositol 3-phosphate (R07324, EC 5.5.1.4). Catalysed by myo-inositol-1-phosphate synthase: FIC82_002290, FIC82_005625.
1D-myo-Inositol 3-phosphate => myo-Inositol. 1D-myo-Inositol 3-phosphate + H2O <=> myo-Inositol + Orthophosphate (R01187, EC 3.1.3.25). Catalysed by myo-inositol-1(or 4)-monophosphatase: FIC82_012850.
myo-Inositol => 2,4,6/3,5-Pentahydroxycyclohexanone. myo-Inositol + NAD+ <=> 2,4,6/3,5-Pentahydroxycyclohexanone + NADH + H+ (R01183, EC 1.1.1.18). Catalysed by myo-inositol 2-dehydrogenase / D-chiro-inositol 1-dehydrogenase: FIC82_001430.
D-Glucose => D-Glucose 6-phosphate. ATP + D-Glucose <=> ADP + D-Glucose 6-phosphate (R00299, EC 2.7.1.2). Catalysed by glucokinase: FIC82_001390, FIC82_002430, FIC82_010495, FIC82_014680.

This pathway is Streptomycin biosynthesis - Cellulosimicrobium protaetiae.
KEGG pathway cprt00521
Class: Metabolism > Biosynthesis of other secondary metabolites

Streptomycin is an aminocyclitol-aminoglycoside antibiotic produced by Streptomyces griseus. Streptomycin consists of aminocyclitol (streptidine), 6-deoxyhexose (streptose), and N-methyl-L-glucosamine moieties, which are formed by independent biosynthetic pathways. All of the moieties are derived from D-glucose. The streptidine moiety is synthesized via myo-inositol, which is then oxidized at C-1 and transaminated to give scyllo-inosamine. After phosphorylation, the compound is transamidinated by arginine. The same procedure is repeated at the C-3 position. The streptose moiety is made from D-glucose via a dTDP-glucose pathway. The exact biosynthetic route for the N-methyl-L-glucosamine moiety is unknown, though the biosynthetic gene cluster have been proposed.

## Modules complete in this genome
dTDP-L-Rha biosynthesis, Glc-1P => dTDP-L-Rha (M00793)
